A KEGG organism pathway
Organism: Burkholderia mayonis (Prokaryotes > Bacteria > Betaproteobacteria > Burkholderia)
The steps and any description are KEGG's general ones. This genome's genes are matched to them by orthology.

Genes
- WS70_11015: DNA polymerase III subunit epsilon [K02342; EC 2.7.7.7]
- WS70_12850: DNA polymerase III subunit epsilon [K02342; EC 2.7.7.7]
- dnaE (WS70_12170): DNA polymerase III subunit alpha [K02337; EC 2.7.7.7]
- WS70_09305: DNA polymerase III subunit gamma/tau [K02343; EC 2.7.7.7]
- WS70_07545: DNA polymerase III subunit delta' [K02341; EC 2.7.7.7]
- WS70_03100: DNA polymerase III subunit delta [K02340; EC 2.7.7.7]
- WS70_04785: DNA polymerase III subunit chi [K02339; EC 2.7.7.7]
- WS70_00010: DNA polymerase III subunit beta [K02338; EC 2.7.7.7]
- WS70_07680: replicative DNA helicase [K02314; EC 5.6.2.3]
- WS70_26205: DNA primase [K02316; EC 2.7.7.101]
- WS70_14800: single-stranded DNA-binding protein [K03111]
- rnhA (WS70_11010): ribonuclease H [K03469; EC 3.1.26.4]
- WS70_06940: ribonuclease HII [K03470; EC 3.1.26.4]
- WS70_26285: DNA polymerase I [K02335; EC 2.7.7.7]
- ligA (WS70_06845): aromatic ring-opening dioxygenase LigA [K01972; EC 6.5.1.2]

Name of this pathway: DNA replication - Burkholderia mayonis
KEGG pathway buu03030
Class: Genetic Information Processing > Replication and repair
